Sbk1
Organism: Mus musculus (translated from human by orthology)
Evidence: text mining, prediction, high-throughput screens or automatic expansion of pathway diagrams; not curated as such by hand
Identifier: Q8QZX0
Protein name: Serine/threonine-protein kinase SBK1

Text-mined or predicted regulation:
- E2f4 (Transcription factor E2F4) regulates transcription of Sbk1 [HTRIdb, PAZAR, DoRothEA confidence D; PMID 17531812]
- Transcription factors without a cited paper, each regulates transcription of Sbk1: Cebpa, Ctcf, Egr1, Ets1, Foxa1, Foxp1, Mitf, Stat1, Tfap2c [PAZAR, DoRothEA confidence D]; E2f1 [ENCODE-proximal]; E2f5 [ReMap, DoRothEA confidence D]; E2f6, Ep300, Fosl2, Hdac2, Hnf4g, Jund, Rxra, Sp1 [ENCODE-distal]; Hnf4a [ENCODE-distal, PAZAR, DoRothEA confidence D]